MapMan bin: RNA processing > mRNA silencing > miRNA pathway > DCL1-HYL1 miRNA biogenesis complex
Species: Punica granatum
Database: MapMan bin assignment (PLAZA 5.0)
Identifier: 16.9.2.1
Parent bin: RNA processing > mRNA silencing > miRNA pathway
Child terms with annotated genes: RNA processing > mRNA silencing > miRNA pathway > DCL1-HYL1 miRNA biogenesis complex > endoribonuclease component DCL1 (1); RNA processing > mRNA silencing > miRNA pathway > DCL1-HYL1 miRNA biogenesis complex > component HYL1 (1); RNA processing > mRNA silencing > miRNA pathway > DCL1-HYL1 miRNA biogenesis complex > component SERRATE (1); RNA processing > mRNA silencing > miRNA pathway > DCL1-HYL1 miRNA biogenesis complex > component TOUGH (1)

RNA processing > mRNA silencing > miRNA pathway > DCL1-HYL1 miRNA biogenesis complex > endoribonuclease component DCL1 (1):
- PGR031G2788

RNA processing > mRNA silencing > miRNA pathway > DCL1-HYL1 miRNA biogenesis complex > component HYL1 (1):
- PGR031G1443

RNA processing > mRNA silencing > miRNA pathway > DCL1-HYL1 miRNA biogenesis complex > component SERRATE (1):
- PGR119G2033

RNA processing > mRNA silencing > miRNA pathway > DCL1-HYL1 miRNA biogenesis complex > component TOUGH (1):
PGR044G2008
